Threonine biosynthesis in Halothermothrix orenii H 168

Genome GCF_000020485.1 (Clostridia); 3 of 3 orthologous groups present.

- ThrB, Homoserine kinase (COG0083; EC 2.7.1.39): HORE_RS04215 (WP_012635746.1, 311 aa)
- SrkA, Homoserine kinase (COG2334; EC 2.7.1.39): HORE_RS07055 (WP_041605948.1, 318 aa)
- ThrC, Threonine synthase (COG0498; EC 4.2.3.1): HORE_RS04225 (WP_012635748.1, 351 aa)
